Pathway: Nucleotide excision repair - Rickettsia rickettsii Iowa
KEGG pathway rrj03420
Organism: Rickettsia rickettsii Iowa (Prokaryotes > Bacteria > Alphaproteobacteria > Rickettsia)
Genes are placed on KEGG's reference pathway by orthology. The organism may not use every step.
Class: Genetic Information Processing > Replication and repair

[Genes]
  RrIowa_1085: transcription-repair coupling factor [K03723; EC 5.6.2.4]
  RrIowa_1518: excinuclease ABC subunit A [K03701]
  RrIowa_0322: excinuclease ABC subunit B [K03702]
  RrIowa_1026: excinuclease ABC subunit C [K03703]
  RrIowa_0744: DNA helicase II [K03657; EC 5.6.2.4]
  RrIowa_1307: NAD-dependent DNA ligase [K01972; EC 6.5.1.2]
